Organism: Populus trichocarpa
Source: PlantGSEA

Genes (2):
- Potri.009G064000
- Potri.001G269500

Set: KEGG_U6_SNRNA-ASSOCIATED_SM-LIKE_PROTEIN_LSM7
U6 snRNA-associated Sm-like protein LSm7
